Creatine biosynthesis in Cinclus mexicanus

Class: Amine and polyamine biosynthesis. Proteins placed by automatic annotation (unreviewed entries).

Sub-pathway: creatine from L-arginine and glycine
Step 1 of 2: glycine amidinotransferase (EC 2.1.4.1). Genes: Gatm (CINMEX_R13195, A0A7L2K1I6)
  L-arginine + glycine = guanidinoacetate + L-ornithine [RHEA:13201]
